One subsystem of AGORA2 Paenibacillus sp JDR 2, a genome-scale metabolic model of Paenibacillus sp JDR 2, version 2.01: 13 reactions and 17 genes.
Reactions are grouped by the subsystem they have in other AGORA2 strains.

reaction | equation | compartment | EC | gene rule | PMID
3,4-Dihydroxy-2-butanone-4-phosphate synthase | D-ribulose 5-phosphate(2-) => 3,4-dihydroxy-2-butanone 4-phosphate + Formate + H+ | cytoplasm | 4.1.99.12 | (PJDR2_RS32685 or PJDR2_RS26740 or PJDR2_RS11960 or PJDR2_RS07125) and PJDR2_RS11960 | -
riboflavin synthase | 4-(1-D-Ribitylamino)-5-aminouracil + 3,4-dihydroxy-2-butanone 4-phosphate => 6,7-Dimethyl-8-(1-D-ribityl)lumazine + 2 H2O + phosphate | cytoplasm | 2.5.1.9 | PJDR2_RS11965 | -
riboflavin synthase | 2 6,7-Dimethyl-8-(1-D-ribityl)lumazine => 4-(1-D-Ribitylamino)-5-aminouracil + Riboflavin | cytoplasm | 2.5.1.9 | PJDR2_RS11955 | -
Riboflavin Kinase | ATP + Riboflavin => ADP + FMN + H+ | cytoplasm | 2.7.1.26 | PJDR2_RS17165 and PJDR2_RS17165 | -
FMN Adenylyltransferase | ATP + FMN + H+ => FAD + Diphosphate | cytoplasm | 2.7.7.2 | PJDR2_RS17165 and PJDR2_RS17165 | -
FMN reductase | FMN + H+ + NADH => Reduced FMN + NAD+ | cytoplasm | 1.5.1.29 | PJDR2_RS00840 | -
Ferroxidase | 4 Fe2+ + 4 H+ + O2 => 4 Fe3+ + 2 H2O | cytoplasm | 1.16.3.1 | PJDR2_RS27270 or PJDR2_RS16080 or PJDR2_RS03980 | -
GTP cyclohydrolase II | GTP + 3 H2O => 2,5-Diamino-6-hydroxy-4-(5-phosphoribosylamino)-pyrimidine + Formate + 2 H+ + Diphosphate | cytoplasm | 3.5.4.25 | PJDR2_RS32685 or PJDR2_RS07125 or PJDR2_RS11960 or PJDR2_RS26740 | -
diaminohydroxyphosphoribosylaminopyrimidine deaminase | 2,5-Diamino-6-hydroxy-4-(5-phosphoribosylamino)-pyrimidine + H2O + H+ => 5-Amino-6-(5-phosphoribosylamino)uracil + Ammonium | cytoplasm | 3.5.4.26 | PJDR2_RS11950 and PJDR2_RS11950 | -
5-amino-6-(5-phosphoribosylamino)uracil reductase | 5-Amino-6-(5-phosphoribosylamino)uracil + H+ + NADPH => 5-Amino-6-(5-phosphoribitylamino)uracil + NADP+ | cytoplasm | 1.1.1.193 | PJDR2_RS11950 | -
pyrimidine phosphatase | 5-Amino-6-(5-phosphoribitylamino)uracil + H2O => 4-(1-D-Ribitylamino)-5-aminouracil + phosphate | cytoplasm | 3.1.3.- | - | -
GTP diphosphokinase | ATP + GTP => AMP + Guanosine 3-diphosphate 5-triphosphate + H+ | cytoplasm | 2.7.6.5 | PJDR2_RS22055 or PJDR2_RS03230 or PJDR2_RS10980 or PJDR2_RS29935 | -
5-Nucleotidase (dTMP) | H2O + NMN => phosphate + N-Ribosylnicotinamide | cytoplasm | 3.1.3.35, 3.1.3.5, 3.1.3.89 | PJDR2_RS02340 | -

Subsystem: Vitamin B2 metabolism